Amino acids and related molecules in Hippea alviniae EP5 r
Subsystem of EMBL GEMs Hippea alviniae EP5 r, a genome-scale metabolic model of Hippea alviniae EP5 r. It holds 10 reactions and 8 genes.
The model file names no subsystems; reactions are grouped by the subsystem or pathway that their identifiers have in BiGG, VMH, KEGG or MetaCyc, so a group may be only a fragment of its pathway.

reaction | equation | compartment | EC | gene rule | PMID
Dihydroxy acid dehydratase  2 3 dihydroxy 3 methylpentanoate | (R)-2,3-Dihydroxy-3-methylpentanoate → H2O + R 2 Oxo 3 methylpentanoate | cytosol | - | WP_022670294.1 | -
Isoleucine dehydrogenase | H2O + L-Isoleucine + NAD+ ⇌ H+ + NADH + Ammonium + R 2 Oxo 3 methylpentanoate | cytosol | 1.4.1.20, 1.4.1.9 | - | -
Imidazole glycerol 3 phosphate synthase | L-Glutamine + 5-[(5-phospho-1-deoxyribulos-1-ylamino)methylideneamino]-1-(5-phosphoribosyl)imidazole-4-carboxamide → 5-Amino-1-(5-Phospho-D-ribosyl)imidazole-4-carboxamide + D-erythro-1-(Imidazol-4-yl)glycerol 3-phosphate + L-Glutamate + 2 H+ | cytosol | 2.4.2.-, 4.1.3.-, 4.3.2. | WP_022670940.1 | -
Histidinol phosphate transaminase | L-Glutamate + 3-(Imidazol-4-yl)-2-oxopropyl phosphate → 2-Oxoglutarate + H+ + L-Histidinol phosphate | cytosol | 2.6.1.9 | WP_022669936.1 | -
Ornithine transacetylase | N2-Acetyl-L-ornithine + L-Glutamate ⇌ N-Acetyl-L-glutamate + L Ornithine | cytosol | 2.3.1.35 | WP_022670986.1 | -
Ornithine carbamoyltransferase | Carbamoyl phosphate + L Ornithine ⇌ L-Citrulline + H+ + Phosphate | cytosol | 2.1.3.3 | WP_022671065.1 | -
Phosphoribosyl AMP cyclohydrolase | H+ + H2O + 1-(5-Phosphoribosyl)-AMP → 1-(5-Phosphoribosyl)-5-[(5-phosphoribosylamino)methylideneamino]imidazole-4-carboxamide | cytosol | 3.5.4.19 | WP_022670942.1 | -
2 keto 4 methylthiobutyrate transamination | L-Aspartate + 2-keto-4-methylthiobutyrate → L-Methionine + Oxaloacetate | cytosol | - | WP_022669852.1 | -
L methionine S oxide reductase  H2O2 | Hydrogen peroxide + L-Methionine → H2O + L Methionine S oxide | cytosol | - | WP_022671375.1 | -
L methionine S oxide reductase  trdrd | Reduced thioredoxin + L Methionine S oxide → H2O + L-Methionine + Oxidized thioredoxin | cytosol | 1.8.4.13, 1.8.4.14 | WP_022671375.1 | -

Genes: WP_022670294.1, WP_022669936.1, WP_022670940.1, WP_022671375.1, WP_022671065.1, WP_022670986.1, WP_022670942.1, WP_022669852.1